MapMan bin: Protein biosynthesis > organelle machinery > translation termination > peptide chain release factor (PrfA)
Species: Medicago truncatula
Database: MapMan bin assignment (PLAZA 5.0)
Identifier: 17.7.5.1
Parent bin: Protein biosynthesis > organelle machinery > translation termination

Genes assigned to this bin (2):
- Medtr7g108300
- Medtr7g110570
